A KEGG organism pathway
Organism: Lentilactobacillus parabuchneri (Prokaryotes > Bacteria > Bacilli > Lentilactobacillus)
Genes are placed on KEGG's reference pathway by orthology. The organism may not use every step.

Reaction sequence 1:
Step 1: D-Glucuronate <=> D-Fructuronate (R01482, EC 5.3.1.12). Catalysed by glucuronate isomerase: FAM21731_00971, FAM21731_01300.
Step 2: D-Fructuronate <=> D-Mannonate. D-Mannonate + NAD+ <=> D-Fructuronate + NADH + H+ (R02454, EC 1.1.1.57). Catalysed by fructuronate reductase: FAM21731_01299.
Step 3: D-Mannonate <=> 2-Dehydro-3-deoxy-D-gluconate. D-Mannonate <=> 2-Dehydro-3-deoxy-D-gluconate + H2O (R05606, EC 4.2.1.8). Catalysed by mannonate dehydratase: FAM21731_00326, FAM21731_00297.
Step 4: 2-Dehydro-3-deoxy-D-gluconate <=> 2-Dehydro-3-deoxy-6-phospho-D-gluconate. ATP + 2-Dehydro-3-deoxy-D-gluconate <=> ADP + 2-Dehydro-3-deoxy-6-phospho-D-gluconate (R01541, EC 2.7.1.45). Catalysed by 2-dehydro-3-deoxygluconokinase: FAM21731_00296, FAM21731_00324, FAM21731_00968.
Step 5: 2-Dehydro-3-deoxy-6-phospho-D-gluconate <=> Pyruvate + D-Glyceraldehyde 3-phosphate. 2-Dehydro-3-deoxy-6-phospho-D-gluconate <=> D-Glyceraldehyde 3-phosphate + Pyruvate (R05605, EC 4.1.2.14). Catalysed by 2-dehydro-3-deoxyphosphogluconate aldolase / (4S)-4-hydroxy-2-oxoglutarate aldolase: FAM21731_00325, FAM21731_00919, FAM21731_00969.

Further reactions:
  beta-D-Glucuronoside => D-Glucuronate. H2O + beta-D-Glucuronoside <=> D-Glucuronate + Alcohol (R01478, EC 3.2.1.31). Catalysed by beta-glucuronidase: FAM21731_01578, FAM21731_00776.
  D-Xylulose <=> D-Xylulose 5-phosphate. ATP + D-Xylulose <=> ADP + D-Xylulose 5-phosphate (R01639, EC 2.7.1.17). Catalysed by xylulokinase: FAM21731_00578.
  D-Glucose 1-phosphate => UDP-glucose. UTP + D-Glucose 1-phosphate <=> Diphosphate + UDP-glucose (R00289, EC 2.7.7.9). Catalysed by UTP--glucose-1-phosphate uridylyltransferase: FAM21731_02044.
  D-Galacturonate <=> D-Tagaturonate (R01983, EC 5.3.1.12). Catalysed by glucuronate isomerase: FAM21731_00971, FAM21731_01300.
  L-Gulonate <=> D-Fructuronate. L-Gulonate + NAD+ <=> D-Fructuronate + NADH + H+ (R10848, EC 1.1.1.380). Catalysed by L-gulonate 5-dehydrogenase: FAM21731_01161.
  5-Dehydro-4-deoxy-D-glucuronate <=> (4S)-4,6-Dihydroxy-2,5-dioxohexanoate (R04383, EC 5.3.1.17). Catalysed by 4-deoxy-L-threo-5-hexosulose-uronate ketol-isomerase: FAM21731_00966.
  2-Dehydro-3-deoxy-D-gluconate <=> (4S)-4,6-Dihydroxy-2,5-dioxohexanoate. 2-Dehydro-3-deoxy-D-gluconate + NAD+ <=> (4S)-4,6-Dihydroxy-2,5-dioxohexanoate + NADH + H+ (R01542, EC 1.1.1.127). Catalysed by 2-dehydro-3-deoxy-D-gluconate 5-dehydrogenase: FAM21731_00967, FAM21731_00983, FAM21731_01340.
  D-Tagaturonate <=> D-Fructuronate (R11624, EC 5.1.2.7). Catalysed by tagaturonate epimerase: FAM21731_00972.
  D-Ribulose 5-phosphate <=> D-Xylulose 5-phosphate (R01529, EC 5.1.3.1). Catalysed by ribulose-phosphate 3-epimerase: FAM21731_02331.
  L-Arabinose <=> L-Ribulose (R01761, EC 5.3.1.4). Catalysed by L-arabinose isomerase: FAM21731_01308.
  L-Ribulose 5-phosphate <=> D-Xylulose 5-phosphate (R05850, EC 5.1.3.4). Catalysed by L-ribulose-5-phosphate 4-epimerase: FAM21731_00527.

The pathway described above: Pentose and glucuronate interconversions - Lentilactobacillus parabuchneri
KEGG pathway lpar00040
Class: Metabolism > Carbohydrate metabolism

Modules complete in this genome:
  Glucuronate degradation, glucuronate => pyruvate + glyceraldehyde-3P (M00061)
